L-cysteine biosynthesis in Pontibacter chinhatensis

Class: Amino-acid biosynthesis. Proteins placed by automatic annotation (unreviewed entries).

Sub-pathway: L-cysteine from L-serine
Step 2 of 2: cysteine synthase (EC 2.5.1.47). Genes: SAMN05421739_101761 (A0A1I2NM94)
  O-acetyl-L-serine + hydrogen sulfide = L-cysteine + acetate [RHEA:14829]
